Glyoxylate and dicarboxylate metabolism in Cedecea neteri

Class: Carbohydrate metabolism. Proteins placed by automatic annotation (unreviewed entries).

Member: (4S)-4-hydroxy-2-oxoglutarate aldolase (EC 4.1.3.42); 2-dehydro-3-deoxy-phosphogluconate aldolase (EC 4.1.2.14). Genes: JT31_21625 (A0A089RKZ5)
  (4S)-4-hydroxy-2-oxoglutarate = glyoxylate + pyruvate [RHEA:35639]
  2-dehydro-3-deoxy-6-phospho-D-gluconate = D-glyceraldehyde 3-phosphate + pyruvate [RHEA:17089]
